Organism: Mesorhizobium erdmanii. Proteins placed by automatic annotation (unreviewed entries).

Sub-pathway: CoA from (R)-pantothenate
Step 1 of 5: pantothenate kinase (EC 2.7.1.33). Genes: coaA (EB233_02235, A0A6M7UED4)
  (R)-pantothenate + ATP = (R)-4'-phosphopantothenate + ADP + H(+) [RHEA:16373]
Step 3 of 5: phosphopantothenoylcysteine decarboxylase (EC 4.1.1.36); phosphopantothenate--cysteine ligase (CTP) (EC 6.3.2.5). Genes: coaBC (EB233_09590, A0A6M7UG89)
  N-[(R)-4-phosphopantothenoyl]-L-cysteine + H(+) = (R)-4'-phosphopantetheine + CO2 [RHEA:16793]
  (R)-4'-phosphopantothenate + L-cysteine + CTP = N-[(R)-4-phosphopantothenoyl]-L-cysteine + CMP + diphosphate + H(+) [RHEA:19397]
Step 4 of 5: pantetheine-phosphate adenylyltransferase (EC 2.7.7.3). Genes: coaD (EB233_19025, A0A6M7UMP6)
  (R)-4'-phosphopantetheine + ATP + H(+) = 3'-dephospho-CoA + diphosphate [RHEA:19801]
Step 5 of 5: dephospho-CoA kinase (EC 2.7.1.24). Genes: coaE (EB233_04355, A0A6M7UFI9)
  3'-dephospho-CoA + ATP = ADP + CoA + H(+) [RHEA:18245]

Pathway: coenzyme A biosynthesis (cofactor biosynthesis) in Mesorhizobium erdmanii.
